Organism: Pseudomonas protegens CHA0. Proteins placed by automatic annotation (unreviewed entries).

Sub-pathway: L-ectoine from L-aspartate 4-semialdehyde
Step 1 of 3: diaminobutyrate--2-oxoglutarate transaminase (EC 2.6.1.76). Genes: ectB (PFLCHA0_c49640, A0A2C9ESS5)
  L-2,4-diaminobutanoate + 2-oxoglutarate = L-aspartate 4-semialdehyde + L-glutamate [RHEA:11160]

Pathway: ectoine biosynthesis (amine and polyamine biosynthesis) in Pseudomonas protegens CHA0.
